A KEGG organism pathway
Organism: Xanthomonas campestris pv. campestris ATCC 33913 (Prokaryotes > Bacteria > other Gammaproteobacteria > Xanthomonas)
Genes are placed on KEGG's reference pathway by orthology. The organism may not use every step.

Genes:
* fliC (XCC1941): flagellar protein [K02406]
* tufA (XCC0880): elongation factor Tu [K02358]
* tufB (XCC0893): elongation factor Tu [K02358]
* glpK (XCC0358): glycerol kinase [K00864; EC 2.7.1.30]
* avrXccC (XCC2109): avirulence protein [K13455]
* hsp90xc (XCC1168): Hsp90xo protein [K04079]
* htpG (XCC2393): heat shock protein G [K04079]
* psvA (XCC2896): virulence protein [K18879]
* xynA (XCC4115): endo-1,4-beta-xylanase A [K01181; EC 3.2.1.8]
* xynB (XCC4118): xylanase [K01181; EC 3.2.1.8]
* tolC (XCC3336): TolC protein [K12340]

Compounds on the reference map, across all species:
Hydrogen peroxide; Calcium cation; Nitric oxide; Superoxide; Hydroxyl radical

The pathway described above: Plant-pathogen interaction - Xanthomonas campestris pv. campestris ATCC 33913
KEGG pathway xcc04626
Class: Organismal Systems > Environmental adaptation

Plants lack animal-like adaptive immunity mechanisms, and therefore have evolved a specific system with multiple layers against invading pathogens. The primary response includes the perception of pathogens by cell-surface pattern-recognition receptors (PRRs) and is referred to as PAMP-triggered immunity (PTI). Activation of FLS2 and EFR triggers MAPK signaling pathway that activates defense genes for antimictobial compounds. The increase in the cytosolic Ca2+ concentration is also a regulator for production of reactive oxygen species and localized programmed cell death/hypersensitive response. The secondary response is called effector-triggered immunity (ETI). Pathogens can acquire the ability to suppress PTI by directly injecting effector proteins into the plant cell through secretion systems. In addition, pathogens can manipulate plant hormone signaling pathways to evade host immune responses using coronatine toxin. Some plants possess specific intracellular surveillance proteins (R proteins) to monitor the presence of pathogen virulence proteins. This ETI occurs with localized programmed cell death to arrest pathogen growth, resulting in cultivar-specific disease resistance.

Related pathways:
* Bacterial secretion system
